Organism: Geospiza fortis. Proteins placed by automatic annotation (unreviewed entries).

Member: ribonucleoside-diphosphate reductase (EC 1.17.4.1). Genes: RRM1 (A0A8N5I2X5)
  a 2'-deoxyribonucleoside 5'-diphosphate + [thioredoxin]-disulfide + H2O = a ribonucleoside 5'-diphosphate + [thioredoxin]-dithiol [RHEA:23252]

Pathway: DNA replication (genetic information processing) in Geospiza fortis.
